Fatty acids biosynthesis in Candidatus Fokinia solitaria

Genome GCF_003072485.1 (Alphaproteobacteria); 8 of 15 orthologous groups present.

- FabD, Malonyl CoA-acyl carrier protein transacylase (COG0331; EC 2.3.1.39): Fsol_RS00540 (WP_108672965.1, 324 aa)
  holo-[ACP] + malonyl-CoA = malonyl-[ACP] + CoA
- FabH, 3-oxoacyl-[acyl-carrier-protein] synthase III (COG0332; EC 2.3.1.41;EC 2.3.1.180): Fsol_RS01970 (WP_108673224.1, 329 aa)
  a fatty acyl-[ACP] + malonyl-[ACP] + H(+) = a 3-oxoacyl-[ACP] + holo-[ACP] + CO2; malonyl-[ACP] + acetyl-CoA + H(+) = 3-oxobutanoyl-[ACP] + CO2 + CoA
- FabG, 3-oxoacyl-[acyl-carrier-protein] reductase (COG1028; EC 1.1.1.100): Fsol_RS00130 (WP_108672891.1, 248 aa), Fsol_RS00655 (WP_108673546.1, 239 aa), Fsol_RS02555 (WP_108673332.1, 241 aa)
  a (3R)-hydroxyacyl-[ACP] + NADP(+) = a 3-oxoacyl-[ACP] + NADPH + H(+)
- FabA, 3-hydroxymyristoyl/3-hydroxydecanoyl-[acyl carrier protein] dehydratase (COG0764; EC 4.2.1.59): Fsol_RS02280 (WP_108673562.1, 143 aa)
  a (3R)-hydroxyacyl-[ACP] = a (2E)-enoyl-[ACP] + H2O
- FabI, Enoyl-[acyl-carrier-protein] reductase (COG0623; EC 1.3.1.9): Fsol_RS03515 (WP_108673501.1, 255 aa)
  a 2,3-saturated acyl-[ACP] + NAD(+) = a (2E)-enoyl-[ACP] + NADH + H(+)
- FabB, 3-oxoacyl-[acyl-carrier-protein] synthase (COG0304; EC 2.3.1.41): Fsol_RS01265 (WP_108673096.1, 426 aa)
  a fatty acyl-[ACP] + malonyl-[ACP] + H(+) = a 3-oxoacyl-[ACP] + holo-[ACP] + CO2
- PaaJ, Acetyl-CoA acetyltransferase (COG0183; EC 2.3.1.9): Fsol_RS02375 (WP_108673297.1, 394 aa)
  2 acetyl-CoA = acetoacetyl-CoA + CoA
- AcpP, Acyl carrier protein (COG0236): Fsol_RS00425 (WP_145958093.1, 88 aa)
Not found in this genome: AccA (COG0825), AccB (COG0511), AccC (COG0439), AccD (COG0777), FadB (COG1250), CaiD (COG1024), CaiA (COG1960)
